Valine, leucine and isoleucine degradation in Cohnella kolymensis VKM B 2846
Subsystem of EMBL GEMs Cohnella kolymensis VKM B 2846, a genome-scale metabolic model of Cohnella kolymensis VKM B 2846. It holds 5 reactions and 4 genes.
The model file names no subsystems; reactions are grouped by the subsystem or pathway that their identifiers have in BiGG, VMH, KEGG or MetaCyc, so a group may be only a fragment of its pathway.

- H2O + 2-Methylprop-2-enoyl-CoA → (S)-3-Hydroxyisobutyryl-CoA in the cytosol. 3-hydroxyacyl-CoA dehydratase (3-hydroxyisobutyryl-CoA) (mitochondria) (EC 4.2.1.17), no gene assigned.
- H2O + Trans-2-Methylbut-2-enoyl-CoA ⇌ (S)-3-Hydroxy-2-methylbutyryl-CoA in the cytosol. 2 Methylprop 2 enoyl CoA  2 Methylbut 2 enoyl CoA (EC 4.2.1.17), encoded by WP_041058590.1.
- Nicotinamide adenine dinucleotide + (S)-3-Hydroxy-2-methylbutyryl-CoA ⇌ H+ + Nicotinamide adenine dinucleotide - reduced + 2-Methyl-3-acetoacetyl-CoA in the cytosol. 3 hydroxyacyl CoA dehydrogenase  2 Methylacetoacetyl CoA (EC 1.1.1.35), encoded by WP_041061545.1.
- Coenzyme A + 2-Methyl-3-acetoacetyl-CoA → Acetyl-CoA + Propanoyl-CoA in the cytosol. 2-Methylacetyl-CoA thiolase (EC 2.3.1.9), encoded by WP_041061543.1 or WP_041063887.1.
- (S)-3-Methyl-2-oxopentanoate + Coenzyme A + Nicotinamide adenine dinucleotide → CO2 + Nicotinamide adenine dinucleotide - reduced + 2-Methylbutanoyl-CoA in the cytosol. 2-oxoisovalerate dehydrogenase (acylating; 3-methyl-2-oxopentanoate) (EC 1.2.1.25), no gene assigned.